One subsystem of EMBL GEMs Dubosiella newyorkensis NYU BL A4, a genome-scale metabolic model of Dubosiella newyorkensis NYU BL A4: 21 reactions and 1 gene.
The model file names no subsystems; reactions are grouped by the subsystem or pathway that their identifiers have in BiGG, VMH, KEGG or MetaCyc, so a group may be only a fragment of its pathway.

1. LalaDgluMdap (tripeptide) transport via diffusion (extracellular to periplasm)
   L-alanine-D-glutamate-meso-2,6-diaminoheptanedioate [extracellular space] ⇌ L-alanine-D-glutamate-meso-2,6-diaminoheptanedioate [periplasm]

2. LalaDgluMdapDala (pentapeptide) transport via diffusion (extracellular to periplasm)
   L-alanine-D-glutamate-meso-2,6-diaminoheptanedioate-D-alanine [extracellular space] ⇌ L-alanine-D-glutamate-meso-2,6-diaminoheptanedioate-D-alanine [periplasm]

3. N-acetylmuramate transport via diffusion (extracellular to periplasm)
   N-Acetylmuramate [extracellular space] → N-Acetylmuramate [periplasm]

4. GlcNAc-anhMurNAc transport via diffusion (extracellular to periplasm)
   N-Acetyl-D-glucosamine(anhydrous)N-Acetylmuramic acid [extracellular space] ⇌ N-Acetyl-D-glucosamine(anhydrous)N-Acetylmuramic acid [periplasm]

5. L-arabinose transport via diffusion (extracellular to periplasm)
   L-Arabinose [extracellular space] ⇌ L-Arabinose [periplasm]

6. L-arginine transport via diffusion (extracellular to periplasm)
   L-Arginine [extracellular space] ⇌ L-Arginine [periplasm]

7. L-asparagine transport via diffusion (extracellular to periplasm)
   L-Asparagine [extracellular space] ⇌ L-Asparagine [periplasm]

8. Cadmium (Cd+2) transport via diffusion (extracellular to periplasm)
   Cadmium [extracellular space] ⇌ Cadmium [periplasm]

9. Chloride (Cl-1) transport via diffusion (extracellular to periplasm)
   Chloride [extracellular space] ⇌ Chloride [periplasm]

10. Copper (Cu+2) transport via diffusion (extracellular to periplasm)
   Cu2+ [extracellular space] ⇌ Cu2+ [periplasm]

11. D-arabinose transport via diffusion (extracellular to periplasm)
   D Arabinose [extracellular space] ⇌ D Arabinose [periplasm]
   Genes: BO225_RS09165 [WP_083632168_1]

12. Iron (II) transport via diffusion (extracellular to periplasm)
   Fe2+ [extracellular space] ⇌ Fe2+ [periplasm]

13. L-glutamine transport via diffusion (extracellular to periplasm)
   L-Glutamine [extracellular space] ⇌ L-Glutamine [periplasm]

14. H2O transport via diffusion (extracellular to periplasm)
   H2O [extracellular space] ⇌ H2O [periplasm]
   Genes: none (spontaneous)

15. L-histidine transport via diffusion (extracellular to periplasm)
   L-Histidine [extracellular space] ⇌ L-Histidine [periplasm]

16. Melibiose transport via diffusion (extracellular to periplasm)
   Melibiose [extracellular space] ⇌ Melibiose [periplasm]

17. Manganese (Mn+2) transport via diffusion (extracellular to periplasm)
   Mn2+ [extracellular space] ⇌ Mn2+ [periplasm]

18. Ammonia transport via diffusion (extracellular to periplasm)
   Ammonium [extracellular space] ⇌ Ammonium [periplasm]
   Genes: none (spontaneous)

19. Nitrite transport via diffusion (extracellular to periplasm)
   Nitrite [extracellular space] ⇌ Nitrite [periplasm]

20. Salicin transport transport via diffusion extracellular to periplasm
   Salicin [extracellular space] ⇌ Salicin [periplasm]
   Genes: BO225_RS09165 [WP_083632168_1]

21. Uracil transport via diffusion (extracellular to periplasm)
   Uracil [extracellular space] ⇌ Uracil [periplasm]

Subsystem: Transport, Outer Membrane Porin